Pathway: beta-Lactam resistance - Streptococcus lingualis
KEGG pathway slin01501
Organism: Streptococcus lingualis (Prokaryotes > Bacteria > Bacilli > Streptococcus)
Derived from the reference map by orthology, which does not show that the pathway is active here.
Only part of this genome's gene assignments is listed here.
Class: Human Diseases > Drug resistance: antimicrobial

Interactions and regulation (reference wiring, genes placed by orthology)
  beta-Lactam antibiotics inhibits pbp1a, pbp1b, pbp2b and pbp2X.
  beta-Lactam antibiotics indirectly activates oppC/SM123_08700 [oppD].

Genes
  pbp2b (SM123_07420): penicillin-binding protein 2B [K00687]
  pbp1b (SM123_10025): penicillin-binding protein 1B [K03693]
  pbp1a (SM123_08365): penicillin-binding protein 1A [K05366; EC 2.4.99.28, 3.4.16.4]
  pbp2X (SM123_08420): penicillin-binding protein 2X [K12556]
  oppC (SM123_08705): oligopeptide transport system permease protein [K15582]
  SM123_08700: ABC transporter ATP-binding protein [K15583]
